L-methionine biosynthesis via de novo pathway in Sporolactobacillus shoreae

Class: Amino-acid biosynthesis. Proteins placed by automatic annotation (unreviewed entries).

Sub-pathway: L-homoserine from L-aspartate
Step 1 of 3: aspartate kinase (EC 2.7.2.4). Genes: E4665_03490 (A0A4Z0GQ63), E4665_06420 (A0A4Z0GRW1), dapG (E4665_01255, A0A4Z0GVK3)
  L-aspartate + ATP = 4-phospho-L-aspartate + ADP [RHEA:23776]
Step 2 of 3: aspartate-semialdehyde dehydrogenase (EC 1.2.1.11). Genes: asd (E4665_01250, A0A4Z0GTM3)
  L-aspartate 4-semialdehyde + phosphate + NADP(+) = 4-phospho-L-aspartate + NADPH + H(+) [RHEA:24284]
Step 3 of 3: homoserine dehydrogenase (EC 1.1.1.3). Genes: E4665_12540 (A0A4Z0GK28)
  L-homoserine + NADP(+) = L-aspartate 4-semialdehyde + NADPH + H(+) [RHEA:15761]

Sub-pathway: L-methionine from L-homocysteine (MetE route)
Step 1 of 1: 5-methyltetrahydropteroyltriglutamate--homocysteine S-methyltransferase (EC 2.1.1.14). Genes: metE (E4665_05035, A0A4Z0GRE4)
  5-methyltetrahydropteroyltri-L-glutamate + L-homocysteine = tetrahydropteroyltri-L-glutamate + L-methionine [RHEA:21196]

Sub-pathway: O-acetyl-L-homoserine from L-homoserine
Step 1 of 1: homoserine O-acetyltransferase (EC 2.3.1.31). Genes: metA (E4665_09120, A0A4Z0GM45)
  L-homoserine + acetyl-CoA = O-acetyl-L-homoserine + CoA [RHEA:13701]
